A KEGG organism pathway
Organism: Kolteria novifilia (Prokaryotes > Bacteria > Planctomycetota > Kolteria)
The steps and any description are KEGG's general ones. This genome's genes are matched to them by orthology.
Only part of this genome's gene assignments is listed here.

Genes
* rpoA_1 (Pan216_10220): DNA-directed RNA polymerase subunit alpha [K03040; EC 2.7.7.6]
* rpoB (Pan216_49210): DNA-directed RNA polymerase subunit beta [K03043; EC 2.7.7.6]
* rpoC (Pan216_49220): DNA-directed RNA polymerase subunit beta' [K03046; EC 2.7.7.6]
* rpoZ (Pan216_15040): DNA-directed RNA polymerase subunit omega [K03060; EC 2.7.7.6]

This pathway is RNA polymerase - Kolteria novifilia.
KEGG pathway knv03020
Class: Genetic Information Processing > Transcription
